Organism: Solanum lycopersicum
Source: MapMan bin assignment (PLAZA 5.0)

Genes assigned to this bin (1):
- LOC101248174 (uncharacterized LOC101248174)

MapMan bin: Cellular respiration > oxidative phosphorylation > NADH dehydrogenase complex > non-core modules > component NDUFC1
Identifier: 2.4.1.4.6
Parent bin: Cellular respiration > oxidative phosphorylation > NADH dehydrogenase complex > non-core modules
